Organism: Magnolia biondii
Source: MapMan bin assignment (PLAZA 5.0)

Uroporphyrinogen III methyltransferase (4):
MBI19_g42082_MAGBIO, MBI07_g21780_MAGBIO, MBI19_g47932_MAGBIO, MBI10_g23170_MAGBIO

Sirohydrochlorin ferrochelatase (1):
MBI16_g14596_MAGBIO

MapMan bin: Coenzyme metabolism > tetrapyrrol biosynthesis > siroheme biosynthesis
Identifier: 7.12.3
Parent bin: Coenzyme metabolism > tetrapyrrol biosynthesis
Child terms with annotated genes: Coenzyme metabolism > tetrapyrrol biosynthesis > siroheme biosynthesis > uroporphyrinogen III methyltransferase (4); Coenzyme metabolism > tetrapyrrol biosynthesis > siroheme biosynthesis > sirohydrochlorin ferrochelatase (1)
